Organism: Serinicoccus hydrothermalis. Proteins placed by automatic annotation (unreviewed entries).

Member: UDP-glucose 4-epimerase (EC 5.1.3.2). Genes: SGUI_1640 (A0A1B1NC89)
  UDP-alpha-D-glucose = UDP-alpha-D-galactose [RHEA:22168]

Pathway: galactose metabolism (carbohydrate metabolism) in Serinicoccus hydrothermalis.
